Glycine, serine and threonine metabolism - Corynebacterium qintianiae
KEGG pathway cqn00260
Organism: Corynebacterium qintianiae (Prokaryotes > Bacteria > Actinomycetota > Corynebacterium)
The steps and any description are KEGG's general ones. This genome's genes are matched to them by orthology.
Class: Metabolism > Amino acid metabolism

[Threonine biosynthesis, aspartate => homoserine => threonine (module M00018, complete in this genome)]
(1) L-Aspartate => 4-Phospho-L-aspartate. ATP + L-Aspartate <=> ADP + 4-Phospho-L-aspartate (R00480, EC 2.7.2.4). Catalysed by aspartate kinase: G7Y29_00670.
(2) 4-Phospho-L-aspartate => L-Aspartate 4-semialdehyde. L-Aspartate 4-semialdehyde + Orthophosphate + NADP+ <=> 4-Phospho-L-aspartate + NADPH + H+ (R02291, EC 1.2.1.11). Catalysed by aspartate-semialdehyde dehydrogenase: G7Y29_00675.
(3) L-Aspartate 4-semialdehyde <=> L-Homoserine. L-Homoserine + NAD+ <=> L-Aspartate 4-semialdehyde + NADH + H+ (R01773, EC 1.1.1.3). Catalysed by homoserine dehydrogenase: G7Y29_04270. Alternatively: L-Homoserine + NADP+ <=> L-Aspartate 4-semialdehyde + NADPH + H+ (R01775, EC 1.1.1.3). Catalysed by homoserine dehydrogenase: G7Y29_04270.
(4) L-Homoserine => O-Phospho-L-homoserine. ATP + L-Homoserine <=> ADP + O-Phospho-L-homoserine (R01771, EC 2.7.1.39). Catalysed by homoserine kinase: G7Y29_04275.
(5) O-Phospho-L-homoserine => L-Threonine. O-Phospho-L-homoserine + H2O <=> L-Threonine + Orthophosphate (R01466, EC 4.2.3.1). Catalysed by threonine synthase: G7Y29_07575.

[Serine biosynthesis, glycerate-3P => serine (module M00020, complete in this genome)]
(1) 3-Phospho-D-glycerate <=> 3-Phosphonooxypyruvate. 3-Phospho-D-glycerate + NAD+ <=> 3-Phosphonooxypyruvate + NADH + H+ (R01513, EC 1.1.1.95). Catalysed by D-3-phosphoglycerate dehydrogenase / 2-oxoglutarate reductase: G7Y29_04625.
(2) 3-Phosphonooxypyruvate <=> O-Phospho-L-serine. O-Phospho-L-serine + 2-Oxoglutarate <=> 3-Phosphonooxypyruvate + L-Glutamate (R04173, EC 2.6.1.52). Catalysed by phosphoserine aminotransferase: serC (G7Y29_03010).
(3) O-Phospho-L-serine => L-Serine. O-Phospho-L-serine + H2O <=> L-Serine + Orthophosphate (R00582, EC 3.1.3.3). Catalysed by phosphoserine phosphatase: serB (G7Y29_08675).

[Glycine cleavage system (module M00621, complete in this genome)]
(1) Glycine + Lipoylprotein <=> [Protein]-S8-aminomethyldihydrolipoyllysine + CO2 (R03425, EC 1.4.4.2). Catalysed by glycine cleavage system P protein (glycine dehydrogenase): gcvP (G7Y29_07480).
(2) [Protein]-S8-aminomethyldihydrolipoyllysine + Tetrahydrofolate <=> Dihydrolipoylprotein + 5,10-Methylenetetrahydrofolate + Ammonia (R04125, EC 2.1.2.10). Catalysed by glycine cleavage system T protein (aminomethyltransferase): gcvT (G7Y29_07485).
(3) Dihydrolipoylprotein => Lipoylprotein. Dihydrolipoylprotein + NAD+ <=> Lipoylprotein + NADH + H+ (R03815, EC 1.8.1.4). Catalysed by dihydrolipoyl dehydrogenase: lpdA (G7Y29_01060).
(4) From the substrate of step 2: Glycine + Tetrahydrofolate => Ammonia + 5,10-Methylenetetrahydrofolate. Glycine + Tetrahydrofolate + NAD+ <=> 5,10-Methylenetetrahydrofolate + Ammonia + CO2 + NADH + H+ (R01221, EC 1.4.1.27). Catalysed by glycine cleavage system P protein (glycine dehydrogenase): gcvP; dihydrolipoyl dehydrogenase: lpdA; glycine cleavage system T protein (aminomethyltransferase): gcvT; glycine cleavage system H protein: gcvH (G7Y29_07490).

[Further reactions]
- Glycine <=> L-Serine. 5,10-Methylenetetrahydrofolate + Glycine + H2O <=> Tetrahydrofolate + L-Serine (R00945, EC 2.1.2.1). Catalysed by glycine hydroxymethyltransferase: G7Y29_03680.
- L-Serine => Pyruvate. L-Serine <=> Pyruvate + Ammonia (R00220, EC 4.3.1.17, 4.3.1.19). Catalysed by L-serine dehydratase: G7Y29_05990; threonine dehydratase: ilvA (G7Y29_07155).
- L-Threonine => 2-Oxobutanoate. L-Threonine <=> 2-Oxobutanoate + Ammonia (R00996, EC 4.3.1.19). Catalysed by threonine dehydratase: ilvA.
- L-Serine => L-Tryptophan. L-Serine + Indoleglycerol phosphate <=> L-Tryptophan + D-Glyceraldehyde 3-phosphate + H2O (R02722, EC 4.2.1.20). Catalysed by tryptophan synthase alpha chain: trpA (G7Y29_10565); tryptophan synthase beta chain: trpB (G7Y29_10560).
- D-Glycerate => 2-Phospho-D-glycerate. D-Glycerate + ATP <=> 2-Phospho-D-glycerate + ADP (R08572, EC 2.7.1.165). Catalysed by glycerate 2-kinase: G7Y29_06980.
- 2-Phospho-D-glycerate <=> 3-Phospho-D-glycerate (R01518, EC 5.4.2.11). Catalysed by 2,3-bisphosphoglycerate-dependent phosphoglycerate mutase: G7Y29_01170.

[Modules complete in this genome]
- Serine biosynthesis, glycerate-3P => serine (M00020)
- Threonine biosynthesis, aspartate => homoserine => threonine (M00018)
- Glycine cleavage system (M00621)
